Organism: Lentilactobacillus sunkii DSM 19904. Proteins placed by automatic annotation (unreviewed entries).

Sub-pathway: IMP from 5-formamido-1-(5-phospho-D-ribosyl)imidazole-4-carboxamide
Step 1 of 1: IMP cyclohydrolase (EC 3.5.4.10); phosphoribosylaminoimidazolecarboxamide formyltransferase (EC 2.1.2.3). Genes: purH (FD17_GL000448, A0A0R1L7U2)
  IMP + H2O = 5-formamido-1-(5-phospho-D-ribosyl)imidazole-4-carboxamide [RHEA:18445]
  (6R)-10-formyltetrahydrofolate + 5-amino-1-(5-phospho-beta-D-ribosyl)imidazole-4-carboxamide = 5-formamido-1-(5-phospho-D-ribosyl)imidazole-4-carboxamide + (6S)-5,6,7,8-tetrahydrofolate [RHEA:22192]

Sub-pathway: N(1)-(5-phospho-D-ribosyl)glycinamide from 5-phospho-alpha-D-ribose 1-diphosphate
Step 1 of 2: amidophosphoribosyltransferase (EC 2.4.2.14). Genes: purF (FD17_GL000451, A0A0R1KXZ5)
  5-phospho-beta-D-ribosylamine + L-glutamate + diphosphate = 5-phospho-alpha-D-ribose 1-diphosphate + L-glutamine + H2O [RHEA:14905]
Step 2 of 2: phosphoribosylamine--glycine ligase (EC 6.3.4.13). Genes: purD (FD17_GL000447, A0A0R1L627)
  5-phospho-beta-D-ribosylamine + glycine + ATP = N(1)-(5-phospho-beta-D-ribosyl)glycinamide + ADP + phosphate + H(+) [RHEA:17453]

Sub-pathway: N(2)-formyl-N(1)-(5-phospho-D-ribosyl)glycinamide from N(1)-(5-phospho-D-ribosyl)glycinamide (10-formyl THF route)
Step 1 of 1: phosphoribosylglycinamide formyltransferase 1 (EC 2.1.2.2). Genes: purN (FD17_GL000449, A0A0R1L3L8)
  N(1)-(5-phospho-beta-D-ribosyl)glycinamide + (6R)-10-formyltetrahydrofolate = N(2)-formyl-N(1)-(5-phospho-beta-D-ribosyl)glycinamide + (6S)-5,6,7,8-tetrahydrofolate + H(+) [RHEA:15053]

Sub-pathway: 5-amino-1-(5-phospho-D-ribosyl)imidazole from N(2)-formyl-N(1)-(5-phospho-D-ribosyl)glycinamide
Step 1 of 2: phosphoribosylformylglycinamidine synthase (EC 6.3.5.3). Genes: purL (FD17_GL000452, A0A0R1KXE3), purS (FD17_GL000454, A0A0R1KYF1)
  N(2)-formyl-N(1)-(5-phospho-beta-D-ribosyl)glycinamide + L-glutamine + ATP + H2O = 2-formamido-N(1)-(5-O-phospho-beta-D-ribosyl)acetamidine + L-glutamate + ADP + phosphate + H(+) [RHEA:17129]
Step 1 of 2: phosphoribosylformylglycinamidine synthase (EC 6.3.5.3); glutaminase (EC 3.5.1.2). Genes: purQ (FD17_GL000453, A0A0R1L9J8)
  N(2)-formyl-N(1)-(5-phospho-beta-D-ribosyl)glycinamide + L-glutamine + ATP + H2O = 2-formamido-N(1)-(5-O-phospho-beta-D-ribosyl)acetamidine + L-glutamate + ADP + phosphate + H(+) [RHEA:17129]
  L-glutamine + H2O = L-glutamate + NH4(+) [RHEA:15889]
Step 2 of 2: phosphoribosylformylglycinamidine cyclo-ligase (EC 6.3.3.1). Genes: purM (FD17_GL000450, A0A0R1L593)
  2-formamido-N(1)-(5-O-phospho-beta-D-ribosyl)acetamidine + ATP = 5-amino-1-(5-phospho-beta-D-ribosyl)imidazole + ADP + phosphate + H(+) [RHEA:23032]

Sub-pathway: 5-amino-1-(5-phospho-D-ribosyl)imidazole-4-carboxylate from 5-amino-1-(5-phospho-D-ribosyl)imidazole (N5-CAIR route)
Step 1 of 2: 5-(carboxyamino)imidazole ribonucleotide synthase (EC 6.3.4.18). Genes: purK (FD17_GL000456, A0A0R1L7D2)
  5-amino-1-(5-phospho-beta-D-ribosyl)imidazole + hydrogencarbonate + ATP = 5-carboxyamino-1-(5-phospho-D-ribosyl)imidazole + ADP + phosphate + 2 H(+) [RHEA:19317]
Step 2 of 2: 5-(carboxyamino)imidazole ribonucleotide mutase (EC 5.4.99.18). Genes: purE (FD17_GL000457, A0A0R1KXL1)
  5-carboxyamino-1-(5-phospho-D-ribosyl)imidazole + H(+) = 5-amino-1-(5-phospho-D-ribosyl)imidazole-4-carboxylate [RHEA:13193]

Sub-pathway: 5-amino-1-(5-phospho-D-ribosyl)imidazole-4-carboxamide from 5-amino-1-(5-phospho-D-ribosyl)imidazole-4-carboxylate
Step 1 of 2: phosphoribosylaminoimidazolesuccinocarboxamide synthase (EC 6.3.2.6). Genes: purC (FD17_GL000455, A0A0R1L608)
  5-amino-1-(5-phospho-D-ribosyl)imidazole-4-carboxylate + L-aspartate + ATP = (2S)-2-[5-amino-1-(5-phospho-beta-D-ribosyl)imidazole-4-carboxamido]succinate + ADP + phosphate + 2 H(+) [RHEA:22628]
Step 2 of 2: adenylosuccinate lyase (EC 4.3.2.2). Genes: FD17_GL001495 (A0A0R1L3W2)
  (2S)-2-[5-amino-1-(5-phospho-beta-D-ribosyl)imidazole-4-carboxamido]succinate = 5-amino-1-(5-phospho-beta-D-ribosyl)imidazole-4-carboxamide + fumarate [RHEA:23920]
  N(6)-(1,2-dicarboxyethyl)-AMP = fumarate + AMP [RHEA:16853]

Pathway: IMP biosynthesis via de novo pathway (purine metabolism) in Lentilactobacillus sunkii DSM 19904.
